One subsystem of AGORA2 Cryptobacterium curtum DSM 15641, a genome-scale metabolic model of Cryptobacterium curtum DSM 15641, version 2.01: 22 reactions and 14 genes.

1. (R)-2,3-Dihydroxy-3-methylpentanoate:NADP+ oxidoreductase, EC 1.1.1.86
   (R)-2,3-Dihydroxy-3-methylpentanoate + NADP+ <=> (R)-3-Hydroxy-3-methyl-2-oxopentanoate + H+ + NADPH  (cytosol)
   Genes: g.1643.peg.1095 or g.1643.peg.1095

2. (S)-2-Aceto-2-hydroxybutanoate isomerase, EC 1.1.1.86, 5.4.99.3
   (S)-2-Aceto-2-hydroxybutanoate <=> (R)-3-Hydroxy-3-methyl-2-oxopentanoate  (cytosol)
   Genes: g.1643.peg.1095 or g.1643.peg.1095

3. acyl-CoA dehydrogenase (Isobutiryl-CoA), EC 1.3.8.1
   2 isobutyryl-CoA(4-) + O2 => 2 2-Methylprop-2-enoyl-CoA + 2 H2O  (cytosol)
   Genes: g.1643.peg.1262

4. dihydroxy-acid dehydratase (2,3-dihydroxy-3-methylbutanoate), EC 4.2.1.9
   (R)-2,3-Dihydroxy-3-methylbutanoate => 3-methyl-2-oxobutanoate + H2O  (cytosol)
   Genes: 469378.5.844.peg

5. 3-methyl-2-oxobutanoate synthase, EC 2.3.3.13, 4.1.3.12
   3-Carboxy-3-hydroxy-4-methylpentanoate + CoA + H+ <=> 3-methyl-2-oxobutanoate + Acetyl-CoA + H2O  (cytosol)
   Genes: 469378.5.840.peg

6. Valine Transaminase, EC 2.6.1.42, 2.6.1.6
   2-Oxoglutarate + L-valine <=> 3-methyl-2-oxobutanoate + L-glutamate  (cytosol)
   Genes: 469378.5.826_18.peg

7. Isoleucine Transaminase, EC 2.6.1.42
   2-Oxoglutarate + L-isoleucine <=> 3-methyl-2-oxopentanoate + L-glutamate  (cytosol)
   Genes: 469378.5.826_18.peg

8. 2-oxoisovalerate dehydrogenase (acylating; 3-methyl-2-oxopentanoate), EC 1.2.1.25
   3-methyl-2-oxopentanoate + CoA + NAD+ => 2-methylbutanoyl-CoA(4-) + CO2 + NADH  (cytosol)

9. (S)-2-methylbutanoyl-CoA:oxygen 2,3-oxidoreductase, EC 1.3.8.1
   2 2-methylbutanoyl-CoA(4-) + O2 => 2 2-methylcrotonoyl-CoA(4-) + 2 H2O  (cytosol)
   Genes: g.1643.peg.1262

10. Leucine Transaminase, EC 2.6.1.42, 2.6.1.6, 2.6.1.67
   2-Oxoglutarate + L-leucine <=> 4-methyl-2-oxopentanoate + L-glutamate  (cytosol)
   Genes: 469378.5.826_18.peg

11. 2-oxoisovalerate dehydrogenase (acylating; 4-methyl-2-oxopentaoate), EC 1.2.1.25
   4-methyl-2-oxopentanoate + CoA + NAD+ <=> CO2 + Isovaleryl-CoA + NADH  (cytosol)

12. Dihydroxy-acid dehydratase (2,3-dihydroxy-3-methylpentanoate), EC 4.2.1.9
   (R)-2,3-Dihydroxy-3-methylpentanoate => 3-methyl-2-oxopentanoate + H2O  (cytosol)
   Genes: 469378.5.844.peg

13. 3 hydroxyisobutyrate dehydrogenase, EC 1.1.1.31
   3-hydroxy-2-methylpropanoate + NAD+ => 2-methyl-3-oxopropanoate + H+ + NADH  (cytosol)
   Genes: g.1643.peg.955

14. (2R,3S)-3-methylmalate:NAD+ oxidoreductase
   D-erythro-3-Methylmalate + NAD+ => 2-Oxobutanoate + CO2 + NADH  (cytosol)
   Genes: 469378.5.423.peg

15. (S)-2-Aceto-2-hydroxybutanoate pyruvate-lyase (carboxylating), EC 2.2.1.6
   2-Oxobutanoate + Hydroxy ethyl Thiamin diphosphate <=> (S)-2-Aceto-2-hydroxybutanoate + Thiamine diphosphate  (cytosol)
   Genes: 469378.5.842_7.peg or 469378.5.843_6.peg

16. pyruvatethiamin diphosphate acetaldehydetransferase, EC 2.2.1.6
   H+ + Pyruvate + Thiamine diphosphate => CO2 + Hydroxy ethyl Thiamin diphosphate  (cytosol)
   Genes: 469378.4.peg.561 or 469378.4.peg.562

17. 2-Acetolactate pyruvate-lyase (carboxylating), EC 2.2.1.6
   (S)-2-Acetolactate + Thiamine diphosphate <=> Hydroxy ethyl Thiamin diphosphate + Pyruvate  (cytosol)
   Genes: 469378.5.842_7.peg or 469378.5.843_6.peg

18. 3-isopropylmalate dehydrogenase (EC 1.1.1.85)
   3-Carboxy-2-hydroxy-4-methylpentanoate + NAD+ <=> 3-Carboxy-4-methyl-2-oxopentanoate + H+ + NADH  (cytosol)
   Genes: 469378.5.423.peg

19. 2-Oxo-4-methyl-3-carboxypentanoate decarboxylation, EC 1.1.1.85
   3-Carboxy-4-methyl-2-oxopentanoate + H+ => 4-methyl-2-oxopentanoate + CO2  (cytosol)

20. 3-isopropylmalate dehydratase, EC 4.2.1.33
   3-Carboxy-2-hydroxy-4-methylpentanoate <=> 2-Isopropylmaleate + H2O  (cytosol)
   Genes: 469378.5.421_15.peg or 469378.5.422_16.peg

21. 2-isopropylmalate hydratase, EC 4.2.1.33
   2-Isopropylmaleate + H2O <=> 3-Carboxy-3-hydroxy-4-methylpentanoate  (cytosol)
   Genes: 469378.5.421_15.peg or 469378.5.422_16.peg

22. ketol-acid reductoisomerase (2,3-dihydroxy-3-methylbutanoate), EC 1.1.1.86
   (R)-2,3-Dihydroxy-3-methylbutanoate + NADP+ <=> (S)-2-Acetolactate + H+ + NADPH  (cytosol)
   Genes: 469378.4.peg.560

Subsystem: Valine, leucine, and isoleucine metabolism